Iron-sulfur cluster biosynthesis in Hymenobacter aquaticus

Class: Cofactor biosynthesis. Proteins placed by automatic annotation (unreviewed entries).

Member: cysteine desulfurase (EC 2.8.1.7). Genes: iscS (E5K00_01040, A0A4Z0Q571)
  (sulfur carrier)-H + L-cysteine = (sulfur carrier)-SH + L-alanine [RHEA:43892]
